Membrane Lipid Metabolism in Enterococcus pseudoavium NBRC 100491
Subsystem of EMBL GEMs Enterococcus pseudoavium NBRC 100491, a genome-scale metabolic model of Enterococcus pseudoavium NBRC 100491. It holds 8 reactions and 5 genes.
The model file names no subsystems; reactions are grouped by the subsystem or pathway that their identifiers have in BiGG, VMH, KEGG or MetaCyc, so a group may be only a fragment of its pathway.

1. Acetyl-CoA C-acetyltransferase (ACACT1r), EC 2.3.1.9
   2 Acetyl-CoA <=> Acetoacetyl-CoA + CoA  (cytosol)
   Genes: WP_083507501.1

2. Acetyl-CoA C-acyltransferase (butanoyl-CoA) (r) (ACACT2r), EC 2.3.1.9
   Acetyl-CoA + Butanoyl-CoA <=> 3-Oxohexanoyl-CoA + CoA  (cytosol)
   Genes: WP_083507501.1

3. Acetyl-CoA carboxylase (ACCOAC), EC 6.4.1.2
   Acetyl-CoA + ATP + Bicarbonate => ADP + H+ + Malonyl-CoA + Phosphate  (cytosol)

4. Malonyl-CoA-ACP transacylase (MCOATA), EC 2.3.1.86
   Acyl carrier protein + Malonyl-CoA <=> CoA + Malonyl-[acyl-carrier protein]  (cytosol)
   Genes: WP_067623780.1 or (WP_067623780.1 and WP_083507460.1)

5. Beta-ketoacyl-ACP synthase (KAS14), EC 2.3.1.86
   Acetyl-ACP + H+ + Malonyl-[acyl-carrier protein] => Acyl carrier protein + Acetoacetyl-ACP + CO2  (cytosol)
   Genes: WP_067623774.1 or WP_067623788.1

6. Acetyl-CoA ACP transacylase (ACOATA), EC 2.3.1.86
   Acyl carrier protein + Acetyl-CoA <=> Acetyl-ACP + CoA  (cytosol)
   Genes: WP_067623788.1 or (WP_067623788.1 and WP_083507460.1)

7. Beta-ketoacyl-ACP synthase (2) (KAS15), EC 2.3.1.180
   Acetyl-CoA + H+ + Malonyl-[acyl-carrier protein] => Acetoacetyl-ACP + CO2 + CoA  (cytosol)
   Genes: WP_067623788.1

8. Malonyl-ACP decarboxylase (MACPD), EC 4.1.1.87
   H+ + Malonyl-[acyl-carrier protein] => Acetyl-ACP + CO2  (cytosol)
   Genes: WP_067623788.1